Organism: Prasinoderma coloniale
Source: MapMan bin assignment (PLAZA 5.0)

Genes assigned to this bin (1):
- PRCOL_00004470

MapMan bin: Photosynthesis > photophosphorylation > photosystem II > assembly > thylakoid biogenesis factor (CPSFL1)
Identifier: 1.1.1.3.25
Parent bin: Photosynthesis > photophosphorylation > photosystem II > assembly
